XMP biosynthesis via de novo pathway in Sphingorhabdus contaminans

Class: Purine metabolism. Proteins placed by automatic annotation (unreviewed entries).

Sub-pathway: XMP from IMP
Step 1 of 1: IMP dehydrogenase (EC 1.1.1.205). Genes: guaB (FOM92_02785, A0A553WI35)
  IMP + NAD(+) + H2O = XMP + NADH + H(+) [RHEA:11708]
